Lysine metabolism in Actinomadura rifamycini DSM 43936
Subsystem of EMBL GEMs Actinomadura rifamycini DSM 43936, a genome-scale metabolic model of Actinomadura rifamycini DSM 43936. It holds 6 reactions and 8 genes.
The model file names no subsystems; reactions are grouped by the subsystem or pathway that their identifiers have in BiGG, VMH, KEGG or MetaCyc, so a group may be only a fragment of its pathway.

1. Lysine oxygenase (LYSMO), EC 1.13.12.2
   L-Lysine + O2 -> CO2 + H+ + H2O + 5-Aminopentanamide  (cytosol)
   Genes: WP_026402041.1

2. APENTAMAH, EC 3.5.1.30
   H2O + 5-Aminopentanamide -> 5-Aminopentanoate + Ammonia  (cytosol)
   Genes: WP_026402725.1

3. 5-aminopentanoate:2-oxoglutarate aminotransferase (APTNAT), EC 2.6.1.48
   2-Oxoglutarate + 5-Aminopentanoate <-> L-Glutamate + 5-Oxopentanoate  (cytosol)
   Genes: WP_026400385.1

4. Glutarate-semialdehyde:NAD+ oxidoreductase (OXPTNDH), EC 1.2.1.20
   H2O + NAD+ + 5-Oxopentanoate -> 2 H+ + NADH + Glutarate  (cytosol)
   Genes: WP_026404568.1 or WP_026405868.1

5. Glutaryl-CoA synthetase (GLCOAS), EC 6.2.1.6
   ATP + CoA + Glutarate -> ADP + Phosphate + Glutaryl-CoA  (cytosol)
   Genes: WP_026404945.1

6. Glutaryl-CoA dehydrogenase (citosol) (GLUTCOADHc), EC 1.3.99.7
   FAD + H+ + Glutaryl-CoA -> Crotonoyl-CoA + CO2 + FADH2  (cytosol)
   Genes: WP_026401988.1 or WP_026403084.1